A KEGG organism pathway
Organism: Mycolicibacterium sediminis (Prokaryotes > Bacteria > Actinomycetota > Mycolicibacterium)
Genes are placed on KEGG's reference pathway by orthology. The organism may not use every step.

## Reactions
  sn-Glycerol 3-phosphate => 1-Acyl-sn-glycerol 3-phosphate. sn-Glycerol 3-phosphate + Acyl-CoA <=> 1-Acyl-sn-glycerol 3-phosphate + CoA (R00851, EC 2.3.1.15). Catalysed by glycerol-3-phosphate O-acyltransferase: MSEDJ_49680.
  1-Acyl-sn-glycerol 3-phosphate => Phosphatidate. Phosphatidate + CoA <=> 1-Acyl-sn-glycerol 3-phosphate + Acyl-CoA (R02241, EC 2.3.1.51). Catalysed by 1-acyl-sn-glycerol-3-phosphate acyltransferase: MSEDJ_09950, MSEDJ_46470.
  1,2-Diacyl-sn-glycerol => Triacylglycerol. Triacylglycerol + CoA <=> 1,2-Diacyl-sn-glycerol + Acyl-CoA (R02251, EC 2.3.1.20). Catalysed by wax synthase / diacylglycerol O-acyltransferase: MSEDJ_15330, MSEDJ_27750, MSEDJ_34450, MSEDJ_46980, MSEDJ_49700, MSEDJ_57790; diacylglycerol O-acyltransferase / trehalose O-mycolyltransferase / mycolyltransferase Ag85: MSEDJ_07740, fbpC_1 (MSEDJ_21360), fbpB (MSEDJ_29510), MSEDJ_42380, MSEDJ_52880.
  1-Acylglycerol => Glycerol. 1-Acylglycerol + H2O <=> Glycerol + Fatty acid (R01351, EC 3.1.1.23). Catalysed by acylglycerol lipase: MSEDJ_14650.
  sn-Glycerol 3-phosphate => Glycerol. sn-Glycerol 3-phosphate + H2O <=> Glycerol + Orthophosphate (R00841, EC 3.1.3.21). Catalysed by glycerol-1-phosphatase: MSEDJ_40120.
  Glycerol => sn-Glycerol 3-phosphate. ATP + Glycerol <=> ADP + sn-Glycerol 3-phosphate (R00847, EC 2.7.1.30). Catalysed by glycerol kinase: MSEDJ_01300, glpK (MSEDJ_24700).
  1,2-Diacyl-sn-glycerol => Phosphatidate. ATP + 1,2-Diacyl-sn-glycerol <=> ADP + Phosphatidate (R02240, EC 2.7.1.107). Catalysed by diacylglycerol kinase (ATP): MSEDJ_47310.
  Digalactosyl-diacylglycerol => 1,2-Diacyl-3-beta-D-galactosyl-sn-glycerol. Digalactosyl-diacylglycerol + H2O <=> 1,2-Diacyl-3-beta-D-galactosyl-sn-glycerol + D-Galactose (R04470, EC 3.2.1.22). Catalysed by alpha-galactosidase: MSEDJ_06990.
  Glycerone => Glycerone phosphate. Phosphoenolpyruvate + Glycerone <=> Pyruvate + Glycerone phosphate (R01012, EC 2.7.1.121). Catalysed by phosphoenolpyruvate---glycerone phosphotransferase subunit DhaK: MSEDJ_26520; phosphoenolpyruvate---glycerone phosphotransferase subunit DhaL: MSEDJ_26530.
  D-Glyceraldehyde <=> D-Glycerate. D-Glyceraldehyde + NAD+ + H2O <=> D-Glycerate + NADH + H+ (R01752, EC 1.2.1.3). Catalysed by aldehyde dehydrogenase (NAD+): MSEDJ_01130, MSEDJ_12400, MSEDJ_13960, MSEDJ_16030, MSEDJ_22740, MSEDJ_26840, MSEDJ_34410, MSEDJ_50350.
  D-Glycerate => 2-Phospho-D-glycerate. D-Glycerate + ATP <=> 2-Phospho-D-glycerate + ADP (R08572, EC 2.7.1.165). Catalysed by glycerate 2-kinase: MSEDJ_46710.
  Glycerol <=> D-Glyceraldehyde. Glycerol + NADP+ <=> D-Glyceraldehyde + NADPH + H+ (R01041, EC 1.1.1.2). Catalysed by alcohol dehydrogenase (NADP+): MSEDJ_32340, adhC2 (MSEDJ_32400).

Name of this pathway: Glycerolipid metabolism - Mycolicibacterium sediminis
KEGG pathway msei00561
Class: Metabolism > Lipid metabolism
